Heme O biosynthesis in Roseivivax isoporae LMG 25204

Class: Porphyrin-containing compound metabolism. Proteins placed by automatic annotation (unreviewed entries).

Sub-pathway: heme O from protoheme
Step 1 of 1: heme o synthase (EC 2.5.1.141). Genes: ctaB (RISW2_00925, X7FDU4)
  heme b + (2E,6E)-farnesyl diphosphate + H2O = Fe(II)-heme o + diphosphate [RHEA:28070]
